AGORA2 Clostridium leptum DSM 753: Pyrimidine catabolism
Organism: Clostridium leptum DSM 753
7 reactions and 7 genes.

reaction | equation | compartment | EC | gene rule | PMID
DCMPDAi: dCMP deaminase irreversible | dCMP + H2O + H+ → dUMP + Ammonium | cytosol | - | 428125.8.peg.2258 | -
DCYTD: Deoxycytidine Deaminase | Deoxycytidine + H2O + H+ → Deoxyuridine + Ammonium | cytosol | 3.5.4.5 | 428125.8.peg.1272 or 428125.8.peg.292 | -
DHORDnad: NAD dependent dihydoorotic acid dehydrogenase | (S)-dihydroorotate + NAD+ → H+ + NADH + Orotate | cytosol | - | 428125.8.286_11.peg or 428125.8.287_10.peg | -
DUTPDP: DUTP Diphosphatase | dUTP + H2O → dUMP + H+ + Diphosphate | cytosol | 3.6.1.-, 3.6.1.23, 3.6.1.9 | 428125.8.peg.987 | -
CYTD: Cytidine Deaminase | Cytidine + H2O + H+ → Ammonium + Uridine | cytosol | 3.5.4.5 | 428125.8.peg.1272 or 428125.8.peg.292 | -
PYNP2r: Pyrimidine-Nucleoside Phosphorylase (Uracil) | phosphate + Uridine ⇌ alpha-D-Ribose 1-phosphate + uracil | cytosol | 2.4.2.2, 2.4.2.3 | 428125.8.peg.290 | -
PYNP1r: pyrimidine nucleoside phosphorylase cytosine | cytosine + alpha-D-Ribose 1-phosphate ⇌ Cytidine + phosphate | cytosol | 2.4.2.2 | 428125.8.peg.290 | -